One subsystem of 2585119.3 (emmamglass/ProbioticsAndWomensHealth), a genome-scale metabolic model of Alistipes dispar: 9 reactions and 10 genes.
The model file names no subsystems; reactions are grouped by the subsystem or pathway that their identifiers have in BiGG, VMH, KEGG or MetaCyc, so a group may be only a fragment of its pathway.
Identifiers like ada:A5CPEGH6_23810 are KEGG genes, often of other species, which seem to stand in for this genome's matching genes.

1. 3,4-Dihydroxy-2-butanone 4-phosphate synthase, EC 4.1.99.12
   D-Ribulose5-phosphate → Formate + H+ + 3-4-dihydroxy-2-butanone4-phosphate  (cytosol)
   Genes: ada:A5CPEGH6_23810

2. 5-amino-6-(D-ribitylamino)uracil butanedionetransferase, EC 2.5.1.78
   4--1-D-Ribitylamino-5-aminouracil + 3-4-dihydroxy-2-butanone4-phosphate → 6-7-Dimethyl-8--1-D-ribityllumazine + 2 H2O + Phosphate + H+  (cytosol)
   Genes: ada:A5CPEGH6_09380

3. 6,7-Dimethyl-8-(1-D-ribityl)lumazine:6,7-dimethyl-8-(1-D-ribityl), EC 2.5.1.9
   H+ + 2 6-7-Dimethyl-8--1-D-ribityllumazine → Riboflavin + 4--1-D-Ribitylamino-5-aminouracil  (cytosol)
   Genes: ada:A5CPEGH6_18980

4. ATP:riboflavin 5'-phosphotransferase, EC 2.7.1.26
   ATP + Riboflavin ⇌ ADP + FMN  (cytosol)
   Genes: sbr:SY1_23010 or ada:A5CPEGH6_21980 or ada:A5CPEGH6_18560

5. ATP:FMN adenylyltransferase, EC 2.7.7.2
   ATP + FMN → PPi + FAD  (cytosol)
   Genes: sbr:SY1_23010 or ada:A5CPEGH6_21980 or ada:A5CPEGH6_18560

6. Fmn Hydrolase, EC 3.1.3.-, 3.1.3.102, 3.1.3.2
   H2O + FMN → Phosphate + H+ + Riboflavin  (cytosol)
   Genes: hyh:D3Y59_01045 or erm:EYR00_04730

7. GTP 7,8-8,9-dihydrolase (diphosphate-forming), EC 3.5.4.25
   3 H2O + GTP → 2,5-Diamino-6-(5'-phosphoribosylamino)-4-pyrimidineone + PPi + Formate + 3 H+  (cytosol)
   Genes: ada:A5CPEGH6_23810

8. 5-Amino-6-(5-Phosphoribitylamino)Uracil:Nadp+ 1'-Oxidoreductase, EC 1.1.1.193
   5-Amino-6--5-phosphoribitylaminouracil + NADP ⇌ 5-Amino-6--5-phosphoribosylaminouracil + NADPH + H+  (cytosol)
   Genes: tcu:Tcur_1829

9. 5-amino-6-(5-phosphoribitylamino)uracil phosphatase, EC 3.1.3.-, 3.1.3.104
   H2O + 5-Amino-6--5-phosphoribitylaminouracil → Phosphate + 4--1-D-Ribitylamino-5-aminouracil  (cytosol)
   Genes: erm:EYR00_04730 or vig:BKP57_17365

Genes: ada:A5CPEGH6_09380, ada:A5CPEGH6_23810, tcu:Tcur_1829, sbr:SY1_23010, ada:A5CPEGH6_21980, ada:A5CPEGH6_18560, ada:A5CPEGH6_18980, hyh:D3Y59_01045, erm:EYR00_04730, vig:BKP57_17365

Subsystem: Riboflavin metabolism